Lipopolysaccharide biosynthesis in Tepidicella xavieri

Class: Bacterial outer membrane biogenesis. Proteins placed by automatic annotation (unreviewed entries).

Member: 3-deoxy-8-phosphooctulonate synthase (EC 2.5.1.55). Genes: kdsA (DFR43_102169, A0A4R6UFT0)
  D-arabinose 5-phosphate + phosphoenolpyruvate + H2O = 3-deoxy-alpha-D-manno-2-octulosonate-8-phosphate + phosphate [RHEA:14053]
